Organism: Oceanicola granulosus HTCC2516. Proteins placed by automatic annotation (unreviewed entries).

Member: 4-hydroxybenzoate polyprenyltransferase (EC 2.5.1.39). Genes: ubiA (OG2516_16651, Q2CCF3)
  all-trans-octaprenyl diphosphate + 4-hydroxybenzoate = 4-hydroxy-3-(all-trans-octaprenyl)benzoate + diphosphate [RHEA:27782]
Member: 2-methoxy-6-polyprenyl-1,4-benzoquinol methylase (EC 2.1.1.201); demethylmenaquinone methyltransferase (EC 2.1.1.163). Genes: ubiE (OG2516_10114, Q2CDG1)
  a 2-methoxy-6-(all-trans-polyprenyl)benzene-1,4-diol + S-adenosyl-L-methionine = a 5-methoxy-2-methyl-3-(all-trans-polyprenyl)benzene-1,4-diol + S-adenosyl-L-homocysteine + H(+) [RHEA:28286]
  a 2-demethylmenaquinol + S-adenosyl-L-methionine = a menaquinol + S-adenosyl-L-homocysteine + H(+) [RHEA:42640]
Member: 3-demethylubiquinol 3-O-methyltransferase (EC 2.1.1.64); 2-polyprenyl-6-hydroxyphenol methylase (EC 2.1.1.222). Genes: ubiG (OG2516_11481, Q2CJQ7)
  a 3-demethylubiquinol + S-adenosyl-L-methionine = a ubiquinol + S-adenosyl-L-homocysteine + H(+) [RHEA:44380]
  a 3-(all-trans-polyprenyl)benzene-1,2-diol + S-adenosyl-L-methionine = a 2-methoxy-6-(all-trans-polyprenyl)phenol + S-adenosyl-L-homocysteine + H(+) [RHEA:31411]
Other members. Genes: OG2516_12431 (Q2CAK1), OG2516_07360 (Q2CBG2), OG2516_10109 (Q2CDG2)

Pathway: ubiquinone biosynthesis (cofactor biosynthesis) in Oceanicola granulosus HTCC2516.
